RAB6B: predicted functional interactions
Reactome functional interaction network. Organism: Homo sapiens.

- RAB6B has a predicted functional interaction (classifier score) with APBA1 (0.95), BCAP31 (0.89), CHM (0.89), CHML (0.89), COG6 (0.89), ERC1 (0.94), GDI1 (0.93), GDI2 (0.92), RAB17 (0.90), RAB19 (0.92), RAB1A (0.99), RAB1B (0.98), RAB1C (0.92), RAB2A (0.97), RAB30 (0.88), RAB33B (0.92), RAB39B (0.91), RAB41 (0.96), RAB43 (0.92), RAB5A (0.96), RAB5B (0.94), RAB5C (0.94), RAB6A (0.95), RAB6C (0.98), RAB9B (0.91), VPS26A (0.90), VPS26B (0.89), VPS53 (0.93).